One subsystem of 2763672.3 (emmamglass/ProbioticsAndWomensHealth), a genome-scale metabolic model of Simiaoa sunii: 9 reactions and 10 genes.
The model file names no subsystems; reactions are grouped by the subsystem or pathway that their identifiers have in BiGG, VMH, KEGG or MetaCyc, so a group may be only a fragment of its pathway.
Identifiers like rho:RHOM_08830 are KEGG genes, often of other species, which seem to stand in for this genome's matching genes.

- Pyruvate + H+ + Glyceraldehyde3-phosphate → 1-deoxy-D-xylulose5-phosphate + CO2 in the cytosol. 1-Deoxy-D-Xylulose-5-Phosphate Synthase (EC 2.2.1.7), encoded by rho:RHOM_08830.
- Toxopyrimidine + 4-Methyl-5--2-hydroxyethyl-thiazole → H2O + Thiamin in the cytosol. Thiamin Hydrolase (EC 3.5.99.2), encoded by cso:CLS_07220.
- Thiamin + ATP ⇌ AMP + TPP + H+ in the cytosol. Thiamine Pyrophosphokinase (EC 2.7.6.2), encoded by bpb:bpr_I1291.
- H2O + TPP ⇌ Phosphate + H+ + Thiamine phosphate in the cytosol. Thiamin Diphosphate Phosphohydrolase (EC 3.6.1.15), encoded by rim:ROI_28060 or psuu:Psuf_007680 or mbov:MBVG596_0838.
- Thiamine phosphate + ATP → ADP + TPP in the cytosol. ATP:thiamin-phosphate phosphotransferase (EC 2.7.4.16), encoded by tvu:AB849_003335 or pnr:AT302_04945.
- H2O + Thiamine phosphate → Phosphate + H+ + Thiamin in the cytosol. Rxnqt-4191.D (EC 3.1.3.-, 3.1.3.100, 3.1.3.2), encoded by rim:ROI_28060 or psuu:Psuf_007680 or mbov:MBVG596_0838.
- 4-Methyl-5--2-phosphoethyl-thiazole + 4-Amino-2-methyl-5-diphosphomethylpyrimidine + H+ ⇌ PPi + Thiamine phosphate in the cytosol. Tmp-Ppase (EC 2.5.1.3), encoded by cso:CLS_07240.
- ATP + Toxopyrimidine ⇌ ADP + H+ + 4-Amino-5-phosphomethyl-2-methylpyrimidine in the cytosol. Hydroxymethylpyrimidine Kinase (Phosphorylating) (EC 2.7.1.49), encoded by cso:CLS_07230.
- 4-Amino-5-phosphomethyl-2-methylpyrimidine + ATP ⇌ ADP + 4-Amino-2-methyl-5-diphosphomethylpyrimidine in the cytosol. Hydroxymethylpyrimidine Phosphokinase (EC 2.7.4.7), encoded by cso:CLS_07230.

Genes: tvu:AB849_003335, pnr:AT302_04945, bpb:bpr_I1291, rho:RHOM_08830, rim:ROI_28060, psuu:Psuf_007680, mbov:MBVG596_0838, cso:CLS_07240, cso:CLS_07220, cso:CLS_07230

Subsystem: Thiamine metabolism